RPF2: predicted functional interactions
Reactome functional interaction network. Organism: Homo sapiens.

- RPF2 has a predicted functional interaction (classifier score) with DCAF13 (0.90), DDX10 (0.89), DDX18 (0.90), DDX56 (0.97), DKC1 (0.95), DNTTIP2 (0.90), EBNA1BP2 (0.98), FCF1 (0.91), FTSJ3 (0.95), GTPBP4 (0.96), IMP4 (0.90), KRR1 (0.96), LYAR (0.91), MAK16 (0.98), MRTO4 (0.92), MTERF3 (0.92), NIP7 (0.89), NLE1 (0.90), NOC2L (0.92), NOL6 (0.93), NOP10 (0.89), NOP2 (0.96), NOP53 (0.89), NOP56 (0.90), NSA2 (0.98), PDCD11 (0.97), PES1 (0.94), RBM34 (0.93), REXO4 (0.93), RPF1 (0.99), RPL11 (0.89), RPL14 (0.89), RPL35 (0.89), RPL7A (0.89), RPL7L1 (0.89), RPLP0 (0.89), RPS6 (0.89), RRP1 (0.95), RRP15 (0.94), RRP1B (0.96), RRP36 (0.90), RRS1 (0.96), RSL1D1 (0.93), SURF6 (0.94), UTP14A (0.97), UTP18 (0.93), UTP6 (0.94), WDR12 (0.92), WDR43 (0.93).